Organism: Orycteropus afer afer. Proteins placed by automatic annotation (unreviewed entries).

Sub-pathway: isopentenyl diphosphate from (R)-mevalonate
Step 2 of 3: phosphomevalonate kinase (EC 2.7.4.2). Genes: PMVK (A0A8B7AGW3)
  (R)-5-phosphomevalonate + ATP = (R)-5-diphosphomevalonate + ADP [RHEA:16341]

Pathway: isopentenyl diphosphate biosynthesis via mevalonate pathway (isoprenoid biosynthesis) in Orycteropus afer afer.
